Nitrate reduction (assimilation) in Endozoicomonas elysicola

Class: Nitrogen metabolism. Proteins placed by automatic annotation (unreviewed entries).

Other members. Genes: GV64_17675 (A0A081KDT7)
